Tetrahydrofolate biosynthesis in Cereibacter ovatus

Class: Cofactor biosynthesis. Proteins placed by automatic annotation (unreviewed entries).

Sub-pathway: 7,8-dihydrofolate from 2-amino-4-hydroxy-6-hydroxymethyl-7,8-dihydropteridine diphosphate and 4-aminobenzoate
Step 1 of 2: dihydropteroate synthase (EC 2.5.1.15). Genes: SAMN05878503_10380 (A0A285CNG0), SAMN05878503_12536 (A0A285D4H6)
  (7,8-dihydropterin-6-yl)methyl diphosphate + 4-aminobenzoate = 7,8-dihydropteroate + diphosphate [RHEA:19949]
Step 2 of 2: tetrahydrofolate synthase (EC 6.3.2.17); dihydrofolate synthase (EC 6.3.2.12). Genes: SAMN05878503_102354 (A0A285CMZ1)
  (6S)-5,6,7,8-tetrahydrofolyl-(gamma-L-Glu)(n) + L-glutamate + ATP = (6S)-5,6,7,8-tetrahydrofolyl-(gamma-L-Glu)(n+1) + ADP + phosphate + H(+) [RHEA:10580]
  7,8-dihydropteroate + L-glutamate + ATP = 7,8-dihydrofolate + ADP + phosphate + H(+) [RHEA:23584]
  (6R)-5,10-methylenetetrahydrofolyl-(gamma-L-Glu)(n) + L-glutamate + ATP = (6R)-5,10-methylenetetrahydrofolyl-(gamma-L-Glu)(n+1) + ADP + phosphate + H(+) [RHEA:51912]
  10-formyltetrahydrofolyl-(gamma-L-Glu)(n) + L-glutamate + ATP = 10-formyltetrahydrofolyl-(gamma-L-Glu)(n+1) + ADP + phosphate + H(+) [RHEA:51904]

Sub-pathway: 5,6,7,8-tetrahydrofolate from 7,8-dihydrofolate
Step 1 of 1: dihydrofolate reductase (EC 1.5.1.3). Genes: SAMN05878503_11348 (A0A285D0H2)
  (6S)-5,6,7,8-tetrahydrofolate + NADP(+) = 7,8-dihydrofolate + NADPH + H(+) [RHEA:15009]

Not placed at a step:
Other members. Genes: SAMN05878503_10285 (A0A285CLC8)
